Caprolactam degradation in Pseudogulbenkiania sp. (strain NH8B)
Subsystem of Path2Models BMID000000141975, a genome-scale metabolic model of Pseudogulbenkiania sp. (strain NH8B). It holds 2 reactions and 4 genes.
The model assigns no subsystems; reactions are grouped by the KEGG pathway of their KEGG reaction, so a group may be only a fragment of its pathway. Arrows are two-way because the pipeline did not curate directions.

1. (S)-3-hydroxyacyl-CoA:NAD+ oxidoreductase (MNXR60328_i), EC 1.1.1.157, 1.1.1.35
   H(+) + NADH(2-) + 3-oxoadipyl-CoA(5-) <-> 3-hydroxyadipyl-CoA + NAD(+)  (intracellular)
   Genes: NH8B_0037 or NH8B_2169 or NH8B_2826

2. 6-oxohexanoate:NADP oxidoreductase (MNXR6968_i), EC 1.2.1.4, 1.2.1.63
   H2O + NADP(+) + 6-oxohexanoate <-> 2 H(+) + adipate(2-) + NADPH  (intracellular)
   Genes: NH8B_1450

Genes: NH8B_0037, NH8B_2169, NH8B_2826, NH8B_1450